Pathway: Methane metabolism - Marinobacter metalliresistant
KEGG pathway mmee00680
Organism: Marinobacter metalliresistant (Prokaryotes > Bacteria > other Gammaproteobacteria > Marinobacter)
Derived from the reference map by orthology, which does not show that the pathway is active here.
Class: Metabolism > Energy metabolism

Serine biosynthesis, glycerate-3P => serine (module M00020, complete in this genome):
(1) 3-Phospho-D-glycerate => 3-Phosphonooxypyruvate. 3-Phospho-D-glycerate + NAD+ <=> 3-Phosphonooxypyruvate + NADH + H+ (R01513, EC 1.1.1.95). Catalysed by D-3-phosphoglycerate dehydrogenase / 2-oxoglutarate reductase: serA (NLK58_07095).
(2) 3-Phosphonooxypyruvate => O-Phospho-L-serine. O-Phospho-L-serine + 2-Oxoglutarate <=> 3-Phosphonooxypyruvate + L-Glutamate (R04173, EC 2.6.1.52). Catalysed by phosphoserine aminotransferase: serC (NLK58_00790), serC (NLK58_09010).
(3) O-Phospho-L-serine => L-Serine. O-Phospho-L-serine + H2O <=> L-Serine + Orthophosphate (R00582, EC 3.1.3.3). Catalysed by phosphoserine phosphatase: serB (NLK58_06945); phosphoserine / homoserine phosphotransferase: thrH (NLK58_03235).

Formaldehyde assimilation, ribulose monophosphate pathway (module M00345, partly present):
(1) D-Ribulose 5-phosphate + Formaldehyde => D-arabino-Hex-3-ulose 6-phosphate. Reaction R05338. No gene is listed for this step.
(2) D-arabino-Hex-3-ulose 6-phosphate => D-Fructose 6-phosphate. Reaction R05339. No gene is listed for this step.
(3) D-Fructose 6-phosphate => D-Fructose 1,6-bisphosphate. ATP + D-Fructose 6-phosphate <=> ADP + D-Fructose 1,6-bisphosphate (R00756, EC 2.7.1.11). Catalysed by ATP-dependent phosphofructokinase / diphosphate-dependent phosphofructokinase: NLK58_17950.
(4) D-Fructose 1,6-bisphosphate <=> D-Glyceraldehyde 3-phosphate. D-Fructose 1,6-bisphosphate <=> Glycerone phosphate + D-Glyceraldehyde 3-phosphate (R01068, EC 4.1.2.13). Catalysed by fructose-bisphosphate aldolase, class I: NLK58_00980; fructose-bisphosphate aldolase, class II: fba (NLK58_08695).

Further reactions:
Glycine => L-Serine. 5,10-Methylenetetrahydrofolate + Glycine + H2O <=> Tetrahydrofolate + L-Serine (R00945, EC 2.1.2.1). Catalysed by glycine hydroxymethyltransferase: NLK58_17320.
Hydroxypyruvate => D-Glycerate. D-Glycerate + NAD+ <=> Hydroxypyruvate + NADH + H+ (R01388, EC 1.1.1.29). Catalysed by glycerate dehydrogenase: NLK58_08805.
2-Phospho-D-glycerate <=> Phosphoenolpyruvate. 2-Phospho-D-glycerate <=> Phosphoenolpyruvate + H2O (R00658, EC 4.2.1.11). Catalysed by enolase 1/2/3: eno (NLK58_00165), eno (NLK58_04525).
Phosphoenolpyruvate => Oxaloacetate. Orthophosphate + Oxaloacetate <=> H2O + Phosphoenolpyruvate + CO2 (R00345, EC 4.1.1.31). Catalysed by phosphoenolpyruvate carboxylase: ppc (NLK58_18540).
Acetate <=> Acetyl phosphate. ATP + Acetate <=> ADP + Acetyl phosphate (R00315, EC 2.7.2.1). Catalysed by acetate kinase: NLK58_01405.
Acetyl phosphate <=> Acetyl-CoA. Acetyl-CoA + Orthophosphate <=> CoA + Acetyl phosphate (R00230, EC 2.3.1.8). Catalysed by phosphate acetyltransferase: pta (NLK58_01400).
Acetate <=> Acetyl-CoA. ATP + Acetate + CoA <=> AMP + Diphosphate + Acetyl-CoA (R00235, EC 6.2.1.1). Catalysed by acetyl-CoA synthetase: acs (NLK58_18615), NLK58_19100.
L-Serine => 5,10-Methylenetetrahydromethanopterin. L-Serine + 5,6,7,8-Tetrahydromethanopterin <=> 5,10-Methylenetetrahydromethanopterin + Glycine + H2O (R09099, EC 2.1.2.1). Catalysed by glycine hydroxymethyltransferase: NLK58_17320.
2-Phospho-D-glycerate <=> 3-Phospho-D-glycerate (R01518, EC 5.4.2.12). Catalysed by 2,3-bisphosphoglycerate-independent phosphoglycerate mutase: gpmI (NLK58_09850).
Formate => CO2. Formate + NAD+ <=> H+ + CO2 + NADH (R00519, EC 1.17.1.9). Catalysed by formate dehydrogenase major subunit: fdhF (NLK58_12485), NLK58_15055; formate dehydrogenase iron-sulfur subunit: NLK58_12490, fdh3B (NLK58_15050); formate dehydrogenase subunit delta: NLK58_12475; formate dehydrogenase subunit gamma: NLK58_12495, NLK58_15045.
Pyruvate => Phosphoenolpyruvate. ATP + Pyruvate + H2O <=> AMP + Phosphoenolpyruvate + Orthophosphate (R00199, EC 2.7.9.2). Catalysed by pyruvate, water dikinase: ppsA (NLK58_04900).
S-(Hydroxymethyl)glutathione => S-Formylglutathione. S-(Hydroxymethyl)glutathione + NAD+ <=> S-Formylglutathione + NADH + H+ (R06983, EC 1.1.1.284). Catalysed by S-(hydroxymethyl)glutathione dehydrogenase / alcohol dehydrogenase: NLK58_14865.
S-Formylglutathione => Formate. S-Formylglutathione + H2O <=> Formate + Glutathione (R00527, EC 3.1.2.12). Catalysed by S-formylglutathione hydrolase: fghA (NLK58_14385).

Modules complete in this genome:
Serine biosynthesis, glycerate-3P => serine (M00020)
